A KEGG organism pathway
Organism: Dialister hominis (Prokaryotes > Bacteria > other Bacillota > Dialister)
Genes are placed on KEGG's reference pathway by orthology. The organism may not use every step.

Reactions
* Acetyl-CoA <=> Acetoacetyl-CoA. 2 Acetyl-CoA <=> CoA + Acetoacetyl-CoA (R00238, EC 2.3.1.9). Catalysed by acetyl-CoA C-acetyltransferase: Dia5BBH33_05380.
* Pyruvate => Acetyl-CoA. 2 Reduced ferredoxin + Acetyl-CoA + CO2 + 2 H+ <=> 2 Oxidized ferredoxin + Pyruvate + CoA (R01196, EC 1.2.7.1, 1.2.7.11). Catalysed by 2-oxoglutarate/2-oxoacid ferredoxin oxidoreductase subunit alpha: porA (Dia5BBH33_15190); 2-oxoglutarate/2-oxoacid ferredoxin oxidoreductase subunit beta: porB (Dia5BBH33_15180); pyruvate-ferredoxin/flavodoxin oxidoreductase: nifJ2 (Dia5BBH33_11880).
* Glutaconyl-1-CoA => Crotonoyl-CoA. Glutaconyl-1-CoA <=> Crotonoyl-CoA + CO2 (R03028, EC 1.3.8.6, 7.2.4.5). Catalysed by carboxybiotin decarboxylase: Dia5BBH33_00600, Dia5BBH33_00630, Dia5BBH33_00660, Dia5BBH33_00690, Dia5BBH33_00720, Dia5BBH33_00750, Dia5BBH33_00780, Dia5BBH33_14010; glutaconyl-CoA/methylmalonyl-CoA decarboxylase subunit gamma: Dia5BBH33_14310; glutaconyl-CoA/methylmalonyl-CoA decarboxylase subunit delta: Dia5BBH33_14330.
* Succinyl-CoA <=> Succinate. Succinyl-CoA + Acetate <=> Acetyl-CoA + Succinate (R10343, EC 2.8.3.18). Catalysed by succinyl-CoA:acetate CoA-transferase: Dia5BBH33_14390.

Name of this pathway: Butanoate metabolism - Dialister hominis
KEGG pathway dho00650
Class: Metabolism > Carbohydrate metabolism
